# Purine Nucleoside Phosphorylase Deficiency (SMP0125728)

Organism: Homo sapiens
Category: Disease

## Summary
Purine nucleoside phosphorylase deficiency (Nucleoside phosphorylase; Immunodeficiency) is a rare disease causing severe immunodeficiency. The disease is caused by a mutation in the enzyme purine nucleoside phosphorylase. The enzyme is necessary for purine breakdown. The mutation causes deoxy-GTP (dGTP) to accumulate which causes T-cell toxicity. The disease results in accumulation of guanosine, inosine, and uric acid in serum; and orotic acid in some cases in the urine. Symptoms include anemia, ataxia, hypotonia, lymphopenia, mental retardation, and tremor or twitching.

## Proteins
ATP-binding cassette sub-family G member 2 (ABCG2, Q9UNQ0); Bis(5'-nucleosyl)-tetraphosphatase [asymmetrical] (NUDT2, P50583); Nucleoside diphosphate kinase 6 (NME6, O75414); Ectonucleoside triphosphate diphosphohydrolase 5 (ENTPD5, O75356); Ectonucleoside triphosphate diphosphohydrolase 8 (ENTPD8, Q5MY95); Guanylate kinase (GUK1, Q16774); Cytosolic purine 5'-nucleotidase (NT5C2, P49902); Adenine phosphoribosyltransferase (APRT, P07741); Purine nucleoside phosphorylase (PNP, P00491); Hypoxanthine-guanine phosphoribosyltransferase (HPRT1, P00492); Guanine deaminase (GDA, Q9Y2T3); ADP-sugar pyrophosphatase (NUDT5, Q9UKK9); Ribose-phosphate pyrophosphokinase 3 (PRPS1L1, P21108); Amidophosphoribosyltransferase (PPAT, Q06203); Trifunctional purine biosynthetic protein adenosine-3 (GART, P22102); Phosphoribosylformylglycinamidine synthase (PFAS, O15067); Multifunctional protein ADE2 (PAICS, P22234); Adenylosuccinate lyase (ADSL, P30566); Bifunctional purine biosynthesis protein PURH (ATIC, P31939); Inosine triphosphate pyrophosphatase (ITPA, Q9BY32); GMP synthase [glutamine-hydrolyzing] (GMPS, P49915); Inosine-5'-monophosphate dehydrogenase 1 (IMPDH1, P20839); GMP reductase 1 (GMPR, P36959); Xanthine dehydrogenase/oxidase (XDH, P47989); Adenylosuccinate synthetase isozyme 2 (ADSS2, P30520); AMP deaminase 1 (AMPD1, P23109); Adenosine deaminase (ADA, P00813); Adenylate kinase isoenzyme 1 (AK1, P00568); ATPase family AAA domain-containing protein 1 (ATAD1, Q8NBU5); cAMP-specific 3',5'-cyclic phosphodiesterase 4D (PDE4D, Q08499); cAMP and cAMP-inhibited cGMP 3',5'-cyclic phosphodiesterase 10A (PDE10A, Q9Y233); Thioredoxin (TXN, P10599); Ribonucleoside-diphosphate reductase large subunit (RRM1, P23921); Ribonucleoside-diphosphate reductase subunit M2 (RRM2, P31350)

## Compounds and other labels in the diagram
10-Formyltetrahydrofolate; 2'-Deoxyguanosine 5'-monophosphate; 5'-Phosphoribosyl-N-formylglycinamide; 5-amino-1-(5-phospho-D-ribosyl)imidazole-4-carboxylate; 5-Aminoimidazole-4-carboxamide; 5-Aminoimidazole ribonucleotide; 5-Phosphoribosylamine; Adenine; Adenosine; Adenosine diphosphate; Adenosine diphosphate ribose; Adenosine monophosphate; Adenosine triphosphate; Adenylsuccinic acid; AICAR; amidophosphoribosyltransferase; Ammonia; Calcium; Carbon dioxide; D-Ribose 5-phosphate; Deoxyadenosine; Deoxyadenosine monophosphate; Deoxyadenosine triphosphate; Deoxyguanosine; Deoxyinosine; Deoxyribose 1-phosphate; Diguanosine tetraphosphate; diphosphate; Disulfide ; FAD; Fumaric acid; Glycine; Glycineamideribotide; Guanine; Guanosine; Guanosine 2',3'-cyclic phosphate ; Guanosine diphosphate; Guanosine diphosphate adenosine; Guanosine monophosphate; Guanosine triphosphate; Hypoxanthine; Inosine; Inosine triphosphate; Inosinic acid; L-Aspartic acid; L-Glutamic acid; L-Glutamine; Magnesium; NAD; NADH; NADP; NADPH; Phosphate; Phosphoribosyl formamidocarboxamide; Phosphoribosylformylglycineamidine; Phosphoribosyl pyrophosphate; Phosphoric acid; Potassium; Pyrophosphate; Ribose 1-phosphate; SAICAR; Tetrahydrofolic acid; Thioredoxin; Uric acid; Water; Xanthine; Xanthosine; Xanthylic acid; Zinc (II) ion

## Reactions among these elements
1. Adenosine triphosphate + Adenosine monophosphate => 2 Adenosine diphosphate; catalysed by Adenylate kinase isoenzyme 1 (AK1)
2. Adenosine triphosphate + Guanosine diphosphate <=> Adenosine diphosphate + Guanosine triphosphate; catalysed by Nucleoside diphosphate kinase 6 (NME6)
3. Guanosine triphosphate + Water => Guanosine diphosphate + Phosphate; catalysed by Ectonucleoside triphosphate diphosphohydrolase 8 (ENTPD8), Ectonucleoside triphosphate diphosphohydrolase 5 (ENTPD5)
4. 5-amino-1-(5-phospho-D-ribosyl)imidazole-4-carboxylate <=> 5-Aminoimidazole ribonucleotide + Carbon dioxide; catalysed by Multifunctional protein ADE2 (PAICS)
5. Adenosine triphosphate + 5-amino-1-(5-phospho-D-ribosyl)imidazole-4-carboxylate + L-Aspartic acid <=> Adenosine diphosphate + Phosphoric acid + SAICAR; catalysed by Multifunctional protein ADE2 (PAICS)
6. SAICAR <=> Fumaric acid + AICAR; catalysed by Adenylosuccinate lyase (ADSL), adenylosuccinate lyase
7. AICAR + Pyrophosphate <=> 5-Aminoimidazole-4-carboxamide + Phosphoribosyl pyrophosphate; catalysed by Adenine phosphoribosyltransferase (APRT)
8. 10-Formyltetrahydrofolate + AICAR <=> Tetrahydrofolic acid + Phosphoribosyl formamidocarboxamide; catalysed by Bifunctional purine biosynthesis protein PURH (ATIC)
9. Adenosine + Water => Inosine + Ammonia; catalysed by Adenosine deaminase (ADA)
10. Inosine + Phosphate <=> Hypoxanthine + Ribose 1-phosphate; catalysed by Purine nucleoside phosphorylase (PNP), purine nucleoside phosphorylase
11. Adenosine diphosphate ribose + Water => Adenosine monophosphate + D-Ribose 5-phosphate; catalysed by ADP-sugar pyrophosphatase (NUDT5)
12. D-Ribose 5-phosphate + Adenosine triphosphate <=> Phosphoribosyl pyrophosphate + Adenosine monophosphate; catalysed by  Ribose-phosphate pyrophosphokinase 3 (PRPS1L1)
13. Adenosine monophosphate + Water <=> Inosinic acid + Ammonia; catalysed by AMP deaminase 1 (AMPD1)
14. Inosinic acid + Ammonia + NADP <=> Guanosine monophosphate + NADPH; catalysed by GMP reductase 1 (GMPR)
15. Guanosine monophosphate + Water => Guanosine + Phosphoric acid; catalysed by Cytosolic purine 5'-nucleotidase (NT5C2)
16. Guanosine + Phosphate <=> Guanine + Ribose 1-phosphate; catalysed by Purine nucleoside phosphorylase (PNP), purine nucleoside phosphorylase
17. Guanine + Water => Xanthine + Ammonia; catalysed by Guanine deaminase (GDA)
18. Xanthine + NAD + Water => Uric acid + NADH; catalysed by Xanthine dehydrogenase/oxidase (XDH)
19. Adenosine triphosphate + Guanosine monophosphate <=> Adenosine diphosphate + Guanosine diphosphate; catalysed by Guanylate kinase (GUK1), guanylate kinase
20. Guanosine monophosphate + Pyrophosphate <=> Guanine + Phosphoribosyl pyrophosphate; catalysed by Adenine phosphoribosyltransferase (APRT), Hypoxanthine-guanine phosphoribosyltransferase (HPRT1)
21. Guanosine triphosphate + Inosinic acid + L-Aspartic acid <=> Guanosine diphosphate + Phosphate + Adenylsuccinic acid; catalysed by Adenylosuccinate synthetase isozyme 2 (ADSS2)
22. Adenylsuccinic acid <=> Fumaric acid + Adenosine monophosphate; catalysed by Adenylosuccinate lyase (ADSL), adenylosuccinate lyase
23. Inosinic acid + Water => Inosine + Phosphate; catalysed by Cytosolic purine 5'-nucleotidase (NT5C2)
24. Inosinic acid + Water <=> Phosphoribosyl formamidocarboxamide; catalysed by Bifunctional purine biosynthesis protein PURH (ATIC)
25. Inosinic acid + Pyrophosphate <=> Hypoxanthine + Phosphoribosyl pyrophosphate; catalysed by Hypoxanthine-guanine phosphoribosyltransferase (HPRT1)
26. Inosinic acid + NAD + Water => Xanthylic acid + NADH; catalysed by Inosine-5'-monophosphate dehydrogenase 1 (IMPDH1)
27. Adenosine triphosphate + Xanthylic acid + Ammonia => Adenosine monophosphate + Pyrophosphate + Guanosine monophosphate; catalysed by GMP synthase [glutamine-hydrolyzing] (GMPS)
28. Xanthylic acid + Pyrophosphate <=> Xanthine + Phosphoribosyl pyrophosphate; catalysed by Hypoxanthine-guanine phosphoribosyltransferase (HPRT1)
29. Xanthylic acid + Water => Xanthosine + Phosphate; catalysed by Cytosolic purine 5'-nucleotidase (NT5C2)
30. Xanthosine + Phosphate <=> Xanthine + Ribose 1-phosphate; catalysed by Purine nucleoside phosphorylase (PNP)
31. Adenosine diphosphate + Water <=> Adenosine monophosphate + Phosphoric acid; catalysed by Ectonucleoside triphosphate diphosphohydrolase 5 (ENTPD5)
32. cAMP + Water => Adenosine monophosphate; catalysed by cAMP-specific 3',5'-cyclic phosphodiesterase 4D (PDE4D)
33. Adenosine triphosphate + Water => Adenosine diphosphate + Phosphoric acid; catalysed by ATPase family AAA domain-containing protein 1 (ATAD1)
34. Adenosine triphosphate + 5-Phosphoribosylamine + Glycine => Adenosine diphosphate + Phosphate + Glycineamideribotide; catalysed by Trifunctional purine biosynthetic protein adenosine-3 (GART)
35. 10-Formyltetrahydrofolate + Glycineamideribotide => Tetrahydrofolic acid + 5'-Phosphoribosyl-N-formylglycinamide; catalysed by Trifunctional purine biosynthetic protein adenosine-3 (GART)
36. Deoxyadenosine monophosphate + Water <=> Deoxyadenosine + Phosphoric acid; catalysed by Cytosolic purine 5'-nucleotidase (NT5C2)
37. Deoxyadenosine + Water <=> Deoxyinosine + Ammonia; catalysed by Adenosine deaminase (ADA)
38. Deoxyinosine + Phosphate <=> Hypoxanthine + Deoxyribose 1-phosphate; catalysed by Purine nucleoside phosphorylase (PNP), purine nucleoside phosphorylase
39. Deoxyadenosine + Phosphate <=> Adenine + Deoxyribose 1-phosphate; catalysed by Purine nucleoside phosphorylase (PNP), purine nucleoside phosphorylase
40. Adenosine triphosphate + Deoxyadenosine monophosphate <=> Adenosine diphosphate + dADP; catalysed by Adenylate kinase isoenzyme 1 (AK1)
41. Adenosine triphosphate + dADP <=> Adenosine diphosphate + Deoxyadenosine triphosphate; catalysed by Nucleoside diphosphate kinase 6 (NME6)
42. dADP + Phosphate => Deoxyadenosine triphosphate + Water; catalysed by Ectonucleoside triphosphate diphosphohydrolase 5 (ENTPD5)
43. Diguanosine tetraphosphate + Water => Guanosine triphosphate + Guanosine monophosphate; catalysed by Bis(5'-nucleosyl)-tetraphosphatase [asymmetrical] (NUDT2)
44. Guanosine triphosphate => Guanosine 2',3'-cyclic phosphate  + Pyrophosphate; catalysed by Guanylate cyclase (GUCY1A2, GUCY1B1)
45. Guanosine 2',3'-cyclic phosphate  + Water => Guanosine monophosphate; catalysed by cAMP and cAMP-inhibited cGMP 3',5'-cyclic phosphodiesterase 10A (PDE10A)
46. Guanosine diphosphate + Water => Guanosine monophosphate + Phosphate; catalysed by Ectonucleoside triphosphate diphosphohydrolase 5 (ENTPD5)
47. Guanosine triphosphate + Water => Guanosine monophosphate + Pyrophosphate; catalysed by Inosine triphosphate pyrophosphatase (ITPA)
48. Adenosine monophosphate + Pyrophosphate <=> Adenine + Phosphoribosyl pyrophosphate; catalysed by Adenine phosphoribosyltransferase (APRT), adenine phosphoribosyltransferase
49. Adenosine + Phosphate <=> Adenine + Ribose 1-phosphate; catalysed by Purine nucleoside phosphorylase (PNP), purine nucleoside phosphorylase
50. Adenosine triphosphate + 5'-Phosphoribosyl-N-formylglycinamide + L-Glutamine + Water => Adenosine diphosphate + Phosphoric acid + Phosphoribosylformylglycineamidine + L-Glutamic acid; catalysed by Phosphoribosylformylglycinamidine synthase (PFAS)
51. Adenosine triphosphate + Phosphoribosylformylglycineamidine => Adenosine diphosphate + Phosphate + 5-Aminoimidazole ribonucleotide; catalysed by Trifunctional purine biosynthetic protein adenosine-3 (GART)
52. 5-Phosphoribosylamine + Pyrophosphate + L-Glutamic acid <=> L-Glutamine + Phosphoribosyl pyrophosphate + Water; catalysed by Amidophosphoribosyltransferase (PPAT), amidophosphoribosyl transferase
53. Adenosine triphosphate + Xanthylic acid + Water + L-Glutamine => Adenosine monophosphate + Pyrophosphate + L-Glutamic acid + Guanosine monophosphate; catalysed by GMP synthase [glutamine-hydrolyzing] (GMPS)
54. 2'-Deoxyguanosine 5'-monophosphate + Water <=> Deoxyguanosine + Phosphate; catalysed by Cytosolic purine 5'-nucleotidase (NT5C2)
55. Adenosine triphosphate + Deoxyguanosine <=> Adenosine diphosphate + 2'-Deoxyguanosine 5'-monophosphate; catalysed by Deoxyguanosine kinase (DGUOK)
56. Adenosine triphosphate + 2'-Deoxyguanosine 5'-monophosphate <=> Adenosine diphosphate + dGDP; catalysed by Guanylate kinase (GUK1), guanylate kinase
57. Adenosine triphosphate + dGDP => Adenosine diphosphate + dGTP; catalysed by Nucleoside diphosphate kinase 6 (NME6)
58. Deoxyguanosine + Phosphate <=> Guanine + Deoxyribose 1-phosphate; catalysed by Purine nucleoside phosphorylase (PNP), purine nucleoside phosphorylase
59. Adenosine triphosphate + IDP <=> Adenosine diphosphate + Inosine triphosphate; catalysed by Nucleoside diphosphate kinase 6 (NME6)
60. Inosine triphosphate + Water => Inosinic acid + Pyrophosphate; catalysed by Inosine triphosphate pyrophosphatase (ITPA)
61. Inosine triphosphate + Water => IDP + Phosphate; catalysed by Ectonucleoside triphosphate diphosphohydrolase 8 (ENTPD8)
62. IDP + Water => Inosinic acid + Phosphate; catalysed by Ectonucleoside triphosphate diphosphohydrolase 8 (ENTPD8)

## References
PMID 825775, PMID 407651, PMID 1931007, PMID 30441833, PMID 22531138, PMID 7487923, PMID 15164053, PMID 15489334, PMID 10453732